MapMan bin: Cell cycle organisation > germline development > male germ cell division > regulatory factor (DAZ)
Species: Cardamine hirsuta
Database: MapMan bin assignment (PLAZA 5.0)
Identifier: 13.7.1.2
Parent bin: Cell cycle organisation > germline development > male germ cell division

Genes assigned to this bin (2):
- CARHR293490
- CARHR243600
